Riboflavin biosynthesis in Halovibrio salipaludis

Class: Cofactor biosynthesis. Proteins placed by automatic annotation (unreviewed entries).

Sub-pathway: 2-hydroxy-3-oxobutyl phosphate from D-ribulose 5-phosphate
Step 1 of 1: 3,4-dihydroxy-2-butanone-4-phosphate synthase (EC 4.1.99.12). Genes: ribB (CK501_12465, A0A2A2F3T1)
  D-ribulose 5-phosphate = (2S)-2-hydroxy-3-oxobutyl phosphate + formate + H(+) [RHEA:18457]

Sub-pathway: 5-amino-6-(D-ribitylamino)uracil from GTP
Step 1 of 4: GTP cyclohydrolase II (EC 3.5.4.25). Genes: ribA (CK501_12065, A0A2A2F5H4)
  GTP + 4 H2O = 2,5-diamino-6-hydroxy-4-(5-phosphoribosylamino)-pyrimidine + formate + 2 phosphate + 3 H(+) [RHEA:23704]
Step 2 of 4: diaminohydroxyphosphoribosylaminopyrimidine deaminase (EC 3.5.4.26); 5-amino-6-(5-phosphoribosylamino)uracil reductase (EC 1.1.1.193). Genes: ribD (CK501_12470, A0A2A2F463)
  2,5-diamino-6-hydroxy-4-(5-phosphoribosylamino)-pyrimidine + H2O + H(+) = 5-amino-6-(5-phospho-D-ribosylamino)uracil + NH4(+) [RHEA:21868]
  5-amino-6-(5-phospho-D-ribitylamino)uracil + NADP(+) = 5-amino-6-(5-phospho-D-ribosylamino)uracil + NADPH + H(+) [RHEA:17845]

Sub-pathway: riboflavin from 2-hydroxy-3-oxobutyl phosphate and 5-amino-6-(D-ribitylamino)uracil
Step 1 of 2: 6,7-dimethyl-8-ribityllumazine synthase (EC 2.5.1.78). Genes: ribH (CK501_12460, A0A2A2F4L7)
  (2S)-2-hydroxy-3-oxobutyl phosphate + 5-amino-6-(D-ribitylamino)uracil = 6,7-dimethyl-8-(1-D-ribityl)lumazine + phosphate + 2 H2O + H(+) [RHEA:26152]
